Organism: Quercus lobata
Source: MapMan bin assignment (PLAZA 5.0)

Component PAP1/TAC3 (1):
QL03p033056

Component PAP10/TrxZ (1):
- LOC115983501 (Thioredoxin z)

Component PAP11/MURE (1):
QL12p032791

Component FLN2 (1):
- FLN2 (fructokinase-like protein)

Component PAP2/TAC2 (1):
PTAC2

Component PAP3/TAC10 (1):
PDE312

Component PAP5/TAC12 (1):
- PTAC12 (plastid transcriptionally active 12)

Component PAP6/FLN1 (1):
- FLN1 (fructokinase-like 1)

Component PAP7/TAC14 (3):
- LOC115973754 (protein PLASTID TRANSCRIPTIONALLY ACTIVE 14-like)
- QL11p011864
- QL93p0142_0007

Component PAP8/TAC6 (1):
- PTAC6 (plastid transcriptionally active 6)

Component PAP9/FSD2 (1):
LOC115958977

MapMan bin: RNA biosynthesis > organelle machinery > RNA polymerase activities > plastid-encoded RNA polymerase (PEP) complex > essential co-factor components
Identifier: 15.6.1.2.2
Parent bin: RNA biosynthesis > organelle machinery > RNA polymerase activities > plastid-encoded RNA polymerase (PEP) complex
Child terms with annotated genes: RNA biosynthesis > organelle machinery > RNA polymerase activities > plastid-encoded RNA polymerase (PEP) complex > essential co-factor components > component PAP1/TAC3 (1); RNA biosynthesis > organelle machinery > RNA polymerase activities > plastid-encoded RNA polymerase (PEP) complex > essential co-factor components > component PAP10/TrxZ (1); RNA biosynthesis > organelle machinery > RNA polymerase activities > plastid-encoded RNA polymerase (PEP) complex > essential co-factor components > component PAP11/MURE (1); RNA biosynthesis > organelle machinery > RNA polymerase activities > plastid-encoded RNA polymerase (PEP) complex > essential co-factor components > component FLN2 (1); RNA biosynthesis > organelle machinery > RNA polymerase activities > plastid-encoded RNA polymerase (PEP) complex > essential co-factor components > component PAP2/TAC2 (1); RNA biosynthesis > organelle machinery > RNA polymerase activities > plastid-encoded RNA polymerase (PEP) complex > essential co-factor components > component PAP3/TAC10 (1); RNA biosynthesis > organelle machinery > RNA polymerase activities > plastid-encoded RNA polymerase (PEP) complex > essential co-factor components > component PAP5/TAC12 (1); RNA biosynthesis > organelle machinery > RNA polymerase activities > plastid-encoded RNA polymerase (PEP) complex > essential co-factor components > component PAP6/FLN1 (1); RNA biosynthesis > organelle machinery > RNA polymerase activities > plastid-encoded RNA polymerase (PEP) complex > essential co-factor components > component PAP7/TAC14 (3); RNA biosynthesis > organelle machinery > RNA polymerase activities > plastid-encoded RNA polymerase (PEP) complex > essential co-factor components > component PAP8/TAC6 (1); RNA biosynthesis > organelle machinery > RNA polymerase activities > plastid-encoded RNA polymerase (PEP) complex > essential co-factor components > component PAP9/FSD2 (1)
